Organism: Populus trichocarpa
Source: PlantRegMap
Method: promoter motif matches that lie in conserved elements or pass the FunTFBS conservation filter

Targets with a functional binding site (FunTFBS) (10):
Potri.001G232200 Potri.002G169900 Potri.003G208400 Potri.004G088100 Potri.004G176800 Potri.011G071500 Potri.011G084300 Potri.013G141600 Potri.019G131400 Potri.T060400

Targets with a motif in a conserved element (49):
Potri.001G088400, Potri.001G173700, Potri.001G211900, Potri.001G214100, Potri.001G245400, Potri.002G022200, Potri.003G060300, Potri.003G142600, Potri.003G156500, Potri.004G230700, Potri.005G256300, Potri.006G108500, Potri.007G104900, Potri.008G040500, Potri.008G065600, Potri.008G111000, Potri.008G129500, Potri.008G167000, Potri.008G181400, Potri.009G007300, Potri.009G071200, Potri.009G108500, Potri.010G055800, Potri.010G112600, Potri.010G168100,
Potri.010G175300, Potri.011G031300, Potri.011G061800, Potri.011G075000, Potri.011G083600, Potri.012G047900, Potri.012G073200, Potri.012G124500, Potri.013G110200, Potri.014G075100, Potri.014G091200, Potri.014G103100, Potri.014G149600, Potri.014G165000, Potri.015G036800, Potri.016G027400, Potri.017G139100, Potri.017G144300, Potri.018G033900, Potri.018G092400, Potri.019G061700, Potri.019G066300, Potri.019G122200, Potri.T142400

Regulon: Potri.007G008200 targets
